Acetyl-CoA biosynthesis in Lipomyces starkeyi NRRL Y-11557

Class: Metabolic intermediate biosynthesis. Proteins placed by automatic annotation (unreviewed entries).

Sub-pathway: acetyl-CoA from acetate
Step 1 of 2: acetate kinase (EC 2.7.2.1). Genes: LIPSTDRAFT_218844 (A0A1E3QE05)
  acetate + ATP = acetyl phosphate + ADP [RHEA:11352]
